S-adenosyl-L-methionine biosynthesis in Halopseudomonas oceani

Class: Amino-acid biosynthesis. Proteins placed by automatic annotation (unreviewed entries).

Sub-pathway: S-adenosyl-L-methionine from L-methionine
Step 1 of 1: methionine adenosyltransferase (EC 2.5.1.6). Genes: metK (C1949_12100, A0A2P4ETS6)
  L-methionine + ATP + H2O = S-adenosyl-L-methionine + phosphate + diphosphate [RHEA:21080]
